Tmprss7
Organism: Rattus norvegicus (translated from human by orthology)
Evidence: text mining, prediction, high-throughput screens or automatic expansion of pathway diagrams; not curated as such by hand
Identifier: R9PXY0

Text-mined or predicted regulation:
Transcription factors without a cited paper, each regulates transcription of Tmprss7: A0A8I5ZMQ8, Foxa1, Gata2, Gata3, Tfap2c, Tp53 [PAZAR, DoRothEA confidence D]